A KEGG organism pathway
Organism: Thiohalobacter sp. COW1 (Prokaryotes > Bacteria > other Gammaproteobacteria > Thiohalobacter)
The steps and any description are KEGG's general ones. This genome's genes are matched to them by orthology.
Only part of this genome's gene assignments is listed here.

Reaction sequence 1 (genes listed for only part of it)
1) CO2 + D-Ribulose 1,5-bisphosphate => 3-Phospho-D-glycerate. D-Ribulose 1,5-bisphosphate + CO2 + H2O <=> 2 3-Phospho-D-glycerate (R00024, EC 4.1.1.39). Catalysed by ribulose-bisphosphate carboxylase large chain: cbbL_1 (TspCOW1_19810), cbbL_2 (TspCOW1_22440); ribulose-bisphosphate carboxylase small chain: rbcS_1 (TspCOW1_19800), TspCOW1_20130, rbcS_2 (TspCOW1_22430).
2) 3-Phospho-D-glycerate => 3-Phospho-D-glyceroyl phosphate. ATP + 3-Phospho-D-glycerate <=> ADP + 3-Phospho-D-glyceroyl phosphate (R01512, EC 2.7.2.3). Catalysed by phosphoglycerate kinase: pgk (TspCOW1_28130).
3) 3-Phospho-D-glyceroyl phosphate => D-Glyceraldehyde 3-phosphate. D-Glyceraldehyde 3-phosphate + Orthophosphate + NAD+ <=> 3-Phospho-D-glyceroyl phosphate + NADH + H+ (R01061, EC 1.2.1.12). Catalysed by glyceraldehyde 3-phosphate dehydrogenase (phosphorylating): gapA (TspCOW1_28120).
4) D-Glyceraldehyde 3-phosphate <=> Glycerone phosphate (R01015, EC 5.3.1.1). Catalysed by triosephosphate isomerase (TIM): tpiA (TspCOW1_09550).
5) D-Glyceraldehyde 3-phosphate + Glycerone phosphate => D-Fructose 1,6-bisphosphate. D-Fructose 1,6-bisphosphate <=> Glycerone phosphate + D-Glyceraldehyde 3-phosphate (R01068, EC 4.1.2.13). Catalysed by fructose-bisphosphate aldolase, class I: TspCOW1_07590; fructose-bisphosphate aldolase, class II: TspCOW1_04050, TspCOW1_28150; fructose-bisphosphate aldolase, class I: TspCOW1_10970.
6) D-Fructose 1,6-bisphosphate => D-Fructose 6-phosphate. D-Fructose 1,6-bisphosphate + H2O <=> D-Fructose 6-phosphate + Orthophosphate (R00762, EC 3.1.3.11). Catalysed by fructose-1,6-bisphosphatase I: fbp (TspCOW1_18200).
7) D-Fructose 6-phosphate + D-Glyceraldehyde 3-phosphate <=> D-Erythrose 4-phosphate + D-Xylulose 5-phosphate (R01067, EC 2.2.1.1). Catalysed by transketolase: tktA (TspCOW1_28110).
8) D-Erythrose 4-phosphate + Glycerone phosphate => Sedoheptulose 1,7-bisphosphate. Sedoheptulose 1,7-bisphosphate <=> Glycerone phosphate + D-Erythrose 4-phosphate (R01829, EC 4.1.2.13). Catalysed by fructose-bisphosphate aldolase, class I: TspCOW1_07590; fructose-bisphosphate aldolase, class II: TspCOW1_04050, TspCOW1_28150; fructose-bisphosphate aldolase, class I: TspCOW1_10970.
9) From the product of step 7: D-Erythrose 4-phosphate + D-Fructose 6-phosphate => Sedoheptulose 7-phosphate + D-Glyceraldehyde 3-phosphate. Reaction R08575.
10) From the product of step 8: Sedoheptulose 1,7-bisphosphate => Sedoheptulose 7-phosphate. Reaction R01845.
11) Sedoheptulose 7-phosphate + D-Glyceraldehyde 3-phosphate <=> D-Ribose 5-phosphate + D-Xylulose 5-phosphate (R01641, EC 2.2.1.1). Catalysed by transketolase: tktA.
12) D-Ribose 5-phosphate <=> D-Ribulose 5-phosphate (R01056, EC 5.3.1.6). Catalysed by ribose 5-phosphate isomerase A: rpiA (TspCOW1_28710).
13) From the product of step 11: D-Xylulose 5-phosphate => D-Ribulose 5-phosphate. D-Ribulose 5-phosphate <=> D-Xylulose 5-phosphate (R01529, EC 5.1.3.1). Catalysed by ribulose-phosphate 3-epimerase: TspCOW1_28540.
14) D-Ribulose 5-phosphate => D-Ribulose 1,5-bisphosphate. ATP + D-Ribulose 5-phosphate <=> ADP + D-Ribulose 1,5-bisphosphate (R01523, EC 2.7.1.19). Catalysed by phosphoribulokinase: TspCOW1_21890.

Reaction sequence 2 (genes listed for only part of it)
1) Phosphoenolpyruvate => Oxaloacetate. Orthophosphate + Oxaloacetate <=> H2O + Phosphoenolpyruvate + CO2 (R00345, EC 4.1.1.31). Catalysed by phosphoenolpyruvate carboxylase: ppc (TspCOW1_16840).
2) Oxaloacetate => (S)-Malate. Reaction R00343.
3) (S)-Malate <=> Pyruvate + CO2. (S)-Malate + NADP+ <=> Pyruvate + CO2 + NADPH + H+ (R00216, EC 1.1.1.40). Catalysed by malate dehydrogenase (oxaloacetate-decarboxylating)(NADP+): TspCOW1_26480.
4) Pyruvate => Phosphoenolpyruvate. Reaction R00206.

The pathway described above: Carbon fixation in photosynthetic organisms - Thiohalobacter sp. COW1
KEGG pathway thic00710
Class: Metabolism > Energy metabolism
